A KEGG organism pathway
Organism: Kitasatospora camelliae (Prokaryotes > Bacteria > Actinomycetota > Kitasatospora)
Projected from a reference pathway through KEGG orthologs, so not all of it need apply to this organism.
Only part of this genome's gene assignments is listed here.

Reaction sequence 1 (genes listed for only part of it)
1) D-Glucose 1-phosphate => dTDP-glucose. dTTP + D-Glucose 1-phosphate <=> Diphosphate + dTDP-glucose (R02328, EC 2.7.7.24). Catalysed by glucose-1-phosphate thymidylyltransferase: rfbA (ABWK59_14775).
2) dTDP-glucose => dTDP-4-oxo-6-deoxy-D-glucose. Reaction R06513.
3) dTDP-4-oxo-6-deoxy-D-glucose <=> dTDP-4-dehydro-beta-L-rhamnose (R06514, EC 5.1.3.13). Catalysed by dTDP-4-dehydrorhamnose 3,5-epimerase: ABWK59_01545.
4) dTDP-4-dehydro-beta-L-rhamnose => dTDP-6-deoxy-beta-L-talose. Reaction R10190 or R02776.

Further reactions
  dTDP-6-deoxy-beta-L-talose <=> dTDP-L-rhamnose (R10279, EC 5.1.3.25). Catalysed by dTDP-L-rhamnose 4-epimerase: ABWK59_01770.

The pathway described above: Polyketide sugar unit biosynthesis - Kitasatospora camelliae
KEGG pathway kcm00523
Class: Metabolism > Metabolism of terpenoids and polyketides

Modules complete in this genome
  dTDP-6-deoxy-L-Tal biosynthesis, Glc-1P => dTDP-6-deoxy-L-Tal (M01022)
